A KEGG organism pathway
Organism: Sphingomonas rhizophila (Prokaryotes > Bacteria > Alphaproteobacteria > Sphingomonas)
Genes are placed on KEGG's reference pathway by orthology. The organism may not use every step.

Interactions and regulation (reference wiring, genes placed by orthology):
* H9L12_04905 [iscS] activates H9L12_06165 [moeB].

Genes:
* H9L12_04905: cysteine desulfurase [K04487; EC 2.8.1.7]
* mnmA (H9L12_00595): tRNA 2-thiouridine(34) synthase MnmA [K00566; EC 2.8.1.13]
* H9L12_06165: HesA/MoeB/ThiF family protein [K21029; EC 2.7.7.80]

This pathway is Sulfur relay system - Sphingomonas rhizophila.
KEGG pathway srhi04122
Class: Genetic Information Processing > Folding, sorting and degradation

Ubiquitin and ubiquitin-like proteins (Ubls) are signalling messengers that control many cellular functions, such as cell proliferation, apoptosis, and DNA repair. It is suggested that Ub-protein modification evolved from prokaryotic sulfurtransfer systems. Molybdenum cofactor (Moco) and thiamin are sulfur-containing cofactors whose biosynthesis includes a key sulfur transfer step that uses unique sulfur carrier proteins, MoaD and ThiS. Ubiquitin, MoaD, and ThiS are all structurally related proteins whose C-termini are activated through adenylation by homologous E1-like enzymes. s2T biosynthesis may share similar chemistry with Moco and thiamin synthesis. In Saccharomyces cerevisiae, Urm1 and Uba4 function as part of a ubl protein conjugation system, though they have sequence homology to bacterial sulfur-transfer enzymes and the ability to function in sulfur transfer.
